Malonyl-CoA biosynthesis in Polaribacter pectinis

Class: Lipid metabolism. Proteins placed by automatic annotation (unreviewed entries).

Sub-pathway: malonyl-CoA from acetyl-CoA
Step 1 of 1: biotin carboxylase (EC 6.3.4.14). Genes: accC (H9W90_14065, A0A7G9L9J9)
  N(6)-biotinyl-L-lysyl-[protein] + hydrogencarbonate + ATP = N(6)-carboxybiotinyl-L-lysyl-[protein] + ADP + phosphate + H(+) [RHEA:13501]
Step 1 of 1: acetyl-CoA carboxytransferase (EC 2.1.3.15). Genes: accD (H9W90_11190, A0A7G9L809), accA (H9W90_02295, A0A7G9LBG8)
  N(6)-carboxybiotinyl-L-lysyl-[protein] + acetyl-CoA = N(6)-biotinyl-L-lysyl-[protein] + malonyl-CoA [RHEA:54728]
